Organism: Luteimicrobium subarcticum. Proteins placed by automatic annotation (unreviewed entries).

Sub-pathway: 5-aminolevulinate from L-glutamyl-tRNA(Glu)
Step 1 of 2: glutamyl-tRNA reductase (EC 1.2.1.70). Genes: hemA (CLV34_1159, A0A2M8WRW1)
  (S)-4-amino-5-oxopentanoate + tRNA(Glu) + NADP(+) = L-glutamyl-tRNA(Glu) + NADPH + H(+) [RHEA:12344]
Step 2 of 2: glutamate-1-semialdehyde 2,1-aminomutase (EC 5.4.3.8). Genes: hemL (CLV34_1147, A0A2M8WRW2)
  (S)-4-amino-5-oxopentanoate = 5-aminolevulinate [RHEA:14265]

Sub-pathway: coproporphyrinogen-III from 5-aminolevulinate
Step 1 of 4: porphobilinogen synthase (EC 4.2.1.24). Genes: CLV34_1148 (A0A2M8WS13)
  2 5-aminolevulinate = porphobilinogen + 2 H2O + H(+) [RHEA:24064]
Step 3 of 4: uroporphyrinogen-III synthase (EC 4.2.1.75). Genes: CLV34_1149 (A0A2M8WRV2)
  hydroxymethylbilane = uroporphyrinogen III + H2O [RHEA:18965]
Step 4 of 4: uroporphyrinogen decarboxylase (EC 4.1.1.37). Genes: CLV34_1158 (A0A2M8WS39)
  uroporphyrinogen III + 4 H(+) = coproporphyrinogen III + 4 CO2 [RHEA:19865]

Pathway: protoporphyrin-IX biosynthesis (porphyrin-containing compound metabolism) in Luteimicrobium subarcticum.
